Serine biosynthesis in Pyramidobacter piscolens CE91-St28

Genome GCF_022846135.1 (Synergistota); 2 of 4 orthologous groups present.

- SerA, Phosphoglycerate dehydrogenase (COG0111; EC 1.1.1.95): MWL86_RS07995 (WP_244388346.1, 327 aa), MWL86_RS10800 (WP_244388630.1, 324 aa), MWL86_RS12530 (WP_009163850.1, 343 aa)
  (2R)-3-phosphoglycerate + NAD(+) = 3-phosphooxypyruvate + NADH + H(+)
- GlyA, Glycine/serine hydroxymethyltransferase (COG0112; EC 2.1.2.1): MWL86_RS00295 (WP_009164078.1, 60 aa), MWL86_RS01435 (WP_244388967.1, 419 aa), MWL86_RS02130 (WP_244389047.1, 419 aa), MWL86_RS12860 (WP_279612182.1, 91 aa)
  (6R)-5,10-methylene-5,6,7,8-tetrahydrofolate + glycine + H2O = (6S)-5,6,7,8-tetrahydrofolate + L-serine
Not found in this genome: SerC (COG1932), SerB (COG0560)
